# Tlnrd1
Organism: Mus musculus (translated from human by orthology)
Identifier: Q9ERE8
Protein name: Talin rod domain-containing protein 1

Regulation collected from pathway and interaction resources:
- Foxp3 (Forkhead box protein P3) regulates transcription of Tlnrd1 [HTRIdb; PMID 20554955]
- Binding partners, no direction known: Ccm2 [HINT, HuRI, IntAct; PMID 33961781, 32296183]; Tlnrd1 [HINT, HuRI; PMID 34264272]